One subsystem of EMBL GEMs Bacillus shackletonii LMG 18435, a genome-scale metabolic model of Bacillus shackletonii LMG 18435: 3 reactions and 3 genes.
The model file names no subsystems; reactions are grouped by the subsystem or pathway that their identifiers have in BiGG, VMH, KEGG or MetaCyc, so a group may be only a fragment of its pathway.

- 5,6-dihydrouracil + H2O => H+ + N-Carbamoyl-beta-alanine in the cytosol. Dihydropyrimidinase (5,6-dihydrouracil) (EC 3.5.2.2), encoded by WP_055742084.1.
- 2 H+ + H2O + N-Carbamoyl-beta-alanine => Beta-Alanine + CO2 + Ammonium in the cytosol. B-ureidopropionase (EC 3.5.1.6), encoded by WP_055741819.1.
- 5,6-dihydrouracil + NADP+ <=> H+ + NADPH + Uracil in the cytosol. Dihydrouracil dehydrogenase (NADP) (EC 1.3.1.2), encoded by WP_055740920.1.

Genes: WP_055742084.1, WP_055740920.1, WP_055741819.1

Subsystem: Pyrimidine catabolism